A KEGG organism pathway
Organism: Candidatus Southlakia epibionticum (Prokaryotes > Bacteria > Bacteria incertae sedis > Southlakia)
Projected from a reference pathway through KEGG orthologs, so not all of it need apply to this organism.
Only part of this genome's gene assignments is listed here.

Reaction sequence 1 (genes listed for only part of it):
(1) D-Glucose 1-phosphate => dTDP-glucose. Reaction R02328.
(2) dTDP-glucose => dTDP-4-oxo-6-deoxy-D-glucose. dTDP-glucose <=> dTDP-4-oxo-6-deoxy-D-glucose + H2O (R06513, EC 4.2.1.46). Catalysed by dTDP-glucose 4,6-dehydratase: rfbB (SEML1_0871).
(3) dTDP-4-oxo-6-deoxy-D-glucose => dTDP-4-dehydro-beta-L-rhamnose. Reaction R06514.
(4) dTDP-4-dehydro-beta-L-rhamnose => dTDP-L-rhamnose. dTDP-L-rhamnose + NADP+ <=> dTDP-4-dehydro-beta-L-rhamnose + NADPH + H+ (R02777, EC 1.1.1.133). Catalysed by dTDP-4-dehydrorhamnose reductase: SEML1_0873.

The pathway described above: Streptomycin biosynthesis - Candidatus Southlakia epibionticum
KEGG pathway sepb00521
Class: Metabolism > Biosynthesis of other secondary metabolites

Streptomycin is an aminocyclitol-aminoglycoside antibiotic produced by Streptomyces griseus. Streptomycin consists of aminocyclitol (streptidine), 6-deoxyhexose (streptose), and N-methyl-L-glucosamine moieties, which are formed by independent biosynthetic pathways. All of the moieties are derived from D-glucose. The streptidine moiety is synthesized via myo-inositol, which is then oxidized at C-1 and transaminated to give scyllo-inosamine. After phosphorylation, the compound is transamidinated by arginine. The same procedure is repeated at the C-3 position. The streptose moiety is made from D-glucose via a dTDP-glucose pathway. The exact biosynthetic route for the N-methyl-L-glucosamine moiety is unknown, though the biosynthetic gene cluster have been proposed.

Modules complete in this genome:
* dTDP-L-Rha biosynthesis, Glc-1P => dTDP-L-Rha (M00793)
